DNA damage response > DNA repair polymerase activities > DNA polymerase zeta heterodimer
Tripterygium wilfordii, MapMan bin assignment (PLAZA 5.0)

Identifier: 14.2.6
Parent bin: DNA damage response > DNA repair polymerase activities
Child terms with annotated genes: DNA damage response > DNA repair polymerase activities > DNA polymerase zeta heterodimer > catalytic subunit REV3 (1); DNA damage response > DNA repair polymerase activities > DNA polymerase zeta heterodimer > processivity subunit REV7 (1)

DNA damage response > DNA repair polymerase activities > DNA polymerase zeta heterodimer > catalytic subunit REV3 (1):
- TWI36G1702

DNA damage response > DNA repair polymerase activities > DNA polymerase zeta heterodimer > processivity subunit REV7 (1):
- TWI39G0297
